ENSRNOG00000068014
Organism: Rattus norvegicus (translated from human by orthology)
Identifier: A0A8I6AMC4

Regulation collected from pathway and interaction resources:
1. Klrk1 acts on ENSRNOG00000068014 [Cellinker, HINT, HPRD, IntAct; PMID 12732206, 14508119, 23679194, 24223577, 11754823, 28559451, 18544572, 19436053, 19658097]
2. AABR07006111.1 acts on ENSRNOG00000068014 [Cellinker; PMID 32589946]
3. F11r acts on ENSRNOG00000068014 [Cellinker; PMID 32589946]
4. F3 acts on ENSRNOG00000068014 [Cellinker; PMID 32589946]
5. Foxp3 regulates transcription of ENSRNOG00000068014 [HTRIdb; PMID 20554955]